Regulon: Jcr4S09941.10 targets
Species: Jatropha curcas
Database: PlantRegMap
Method: promoter scan with the factor's binding motif, no further support

Genes with the motif in their promoter (942):
Jcr4S00223.100, Jcr4S19175.20, Jcr4S16896.10, Jcr4S26217.20, Jcr4S20537.10, Jcr4S01723.30, Jcr4S00131.30, Jcr4S01908.10, Jcr4S02714.30, Jcr4S03883.30, Jcr4S00367.110, Jcr4S01608.20, Jcr4S00270.20, Jcr4S11305.10, Jcr4S03980.10, Jcr4S00099.40, Jcr4S01407.20, Jcr4S10880.10, Jcr4S00805.80, Jcr4S19843.10, Jcr4S01407.10, Jcr4S03215.30, Jcr4S03222.20, Jcr4S01943.10, Jcr4S00156.90,
Jcr4S07344.20, Jcr4S14713.10, Jcr4S08020.20, Jcr4S12438.10, Jcr4S02315.30, Jcr4S18989.10, Jcr4S01077.20, Jcr4S00799.30, Jcr4S13578.40, Jcr4S03933.10, Jcr4S09427.30, Jcr4S00227.120, Jcr4S06151.10, Jcr4U31005.10, Jcr4S05426.40, Jcr4S00491.70, Jcr4S00312.140, Jcr4S15568.20, Jcr4S03733.20, Jcr4S05283.20, Jcr4S03624.30, Jcr4S04462.60, Jcr4U31299.20, Jcr4S00724.50, Jcr4S28299.50,
Jcr4S08644.10, Jcr4U31752.10, Jcr4S01494.20, Jcr4S16190.10, Jcr4S08774.10, Jcr4S00197.100, Jcr4S02588.10, Jcr4S01614.50, Jcr4S02560.20, Jcr4S16134.10, Jcr4S12284.10, Jcr4S27197.10, Jcr4S00680.30, Jcr4U30521.10, Jcr4S00902.10, Jcr4S00177.140, Jcr4S01060.10, Jcr4S00082.30, Jcr4S03929.20, Jcr4S00600.100, Jcr4S28476.10, Jcr4S00957.20, Jcr4S07070.30, Jcr4S27135.10, Jcr4S00004.140,
Jcr4S11093.30, Jcr4S00299.100, Jcr4U29905.20, Jcr4S02020.10, Jcr4S03872.30, Jcr4S08154.10, Jcr4S05451.40, Jcr4S10050.20, Jcr4S07308.20, Jcr4S00170.80, Jcr4S00318.80, Jcr4S10732.10, Jcr4S00359.40, Jcr4S00534.90, Jcr4S01056.30, Jcr4S00424.40, Jcr4S01650.140, Jcr4S00217.100, Jcr4S05691.30, Jcr4S26378.10, Jcr4S05451.30, Jcr4S01403.30, Jcr4S01045.120, Jcr4S06671.10, Jcr4S17177.10,
Jcr4S11907.10, Jcr4S00782.30, Jcr4S04773.40, Jcr4S20382.20, Jcr4S00014.60, Jcr4S05899.10, Jcr4S00773.70, Jcr4S00257.30, Jcr4S07174.10, Jcr4S07782.20, Jcr4S05699.20, Jcr4S02761.20, Jcr4S00190.60, Jcr4S00529.120, Jcr4S00624.30, Jcr4S00464.70, Jcr4S05301.30, Jcr4S00914.40, Jcr4S01474.40, Jcr4S19713.30, Jcr4S00004.20, Jcr4S05195.10, Jcr4S13299.20, Jcr4S00108.190, Jcr4S06927.10,
Jcr4S00202.70, Jcr4S09576.50, Jcr4S06545.20, Jcr4S02955.20, Jcr4S14221.10, Jcr4S00049.80, Jcr4S06278.20, Jcr4S02655.30, Jcr4S05169.10, Jcr4S00059.180, Jcr4S09713.20, Jcr4S19794.30, Jcr4S01415.90, Jcr4S07073.20, Jcr4S26819.30, Jcr4S00752.20, Jcr4S00115.120, Jcr4S02388.10, Jcr4S03337.20, Jcr4S03964.10, Jcr4S01018.60, Jcr4S09198.20, Jcr4S00858.80, Jcr4S24963.10, Jcr4S06685.10,
Jcr4U29048.10, Jcr4S00001.120, Jcr4S00618.100, Jcr4S00211.100, Jcr4S20415.10, Jcr4S00855.90, Jcr4S01697.90, Jcr4S24165.10, Jcr4S02653.10, Jcr4S20035.10, Jcr4S01692.20, Jcr4S00263.10, Jcr4S11801.30, Jcr4S02641.20, Jcr4S03640.10, Jcr4S00004.450, Jcr4S05180.10, Jcr4S00044.40, Jcr4S00707.60, Jcr4S11515.10, Jcr4S17721.10, Jcr4S02094.40, Jcr4S00945.40, Jcr4S04894.20, Jcr4U32762.10,
Jcr4S00403.10, Jcr4S04503.30, Jcr4S00791.30, Jcr4S15668.40, Jcr4S19818.10, Jcr4S17138.10, Jcr4S00112.200, Jcr4S08778.10, Jcr4S00445.80, Jcr4S01176.20, Jcr4S01107.10, Jcr4S01530.10, Jcr4S03248.20, Jcr4S12616.20, Jcr4U31977.10, Jcr4S03475.10, Jcr4S17610.10, Jcr4S00688.80, Jcr4S00540.70, Jcr4S00009.170, Jcr4S04150.10, Jcr4S21287.20, Jcr4S01876.10, Jcr4S09005.10, Jcr4S03081.30,
Jcr4S01974.100, Jcr4S10630.10, Jcr4S00022.160, Jcr4S03983.10, Jcr4S01547.20, Jcr4S02330.40, Jcr4S01818.10, Jcr4S00031.10, Jcr4S19511.10, Jcr4S14400.10, Jcr4U30834.10, Jcr4S11964.10, Jcr4S09247.30, Jcr4S00081.60, Jcr4S05029.10, Jcr4S10658.30, Jcr4S13643.20, Jcr4S05631.20, Jcr4S00075.120, Jcr4S00067.40, Jcr4S00796.30, Jcr4S18999.10, Jcr4S00172.160, Jcr4S20106.10, Jcr4S12232.10,
Jcr4S25460.10, Jcr4S03224.50, Jcr4S04878.50, Jcr4S20191.10, Jcr4U30605.10, Jcr4S15581.10, Jcr4S14961.10, Jcr4S25948.10, Jcr4S00794.50, Jcr4S00062.70, Jcr4U29905.10, Jcr4S21352.20, Jcr4S02862.100, Jcr4S03823.10, Jcr4S07969.20, Jcr4S12999.20, Jcr4U35803.10, Jcr4S02829.60, Jcr4S20339.30, Jcr4S14447.10, Jcr4S03534.50, Jcr4S00922.30, Jcr4S01111.70, Jcr4S01106.10, Jcr4S00785.90,
Jcr4S20283.10, Jcr4U29935.20, Jcr4S11435.20, Jcr4S00670.40, Jcr4S01769.30, Jcr4S02977.20, Jcr4U34649.10, Jcr4S08536.30, Jcr4S00132.70, Jcr4S00084.130, Jcr4S01813.40, Jcr4S12543.10, Jcr4S02081.40, Jcr4S00595.30, Jcr4S02307.10, Jcr4S00299.60, Jcr4S00539.30, Jcr4S26474.10, Jcr4S08203.20, Jcr4S04549.30, Jcr4S06970.20, Jcr4S06033.10, Jcr4S10140.10, Jcr4S12032.10, Jcr4S16630.10,
Jcr4S06463.10, Jcr4S06413.20, Jcr4S01279.10, Jcr4S01782.60, Jcr4S13378.10, Jcr4S00012.140, Jcr4S08337.10, Jcr4S03708.40, Jcr4S01001.30, Jcr4S00073.100, Jcr4S00011.110, Jcr4S00283.70, Jcr4S02334.20, Jcr4S04751.20, Jcr4S10831.10, Jcr4S11580.20, Jcr4S00285.20, Jcr4S02463.60, Jcr4S01032.40, Jcr4S10598.30, Jcr4S00617.160, Jcr4S01668.20, Jcr4U35503.10, Jcr4S00003.100, Jcr4S09454.10,
Jcr4S02280.10, Jcr4S01905.80, Jcr4S00063.50, Jcr4S00002.250, Jcr4S03380.40, Jcr4S05028.20, Jcr4S00231.70, Jcr4S03698.40, Jcr4S11038.20, Jcr4S08430.20, Jcr4S04796.20, Jcr4S00496.90, Jcr4U29407.20, Jcr4S00603.90, Jcr4S13630.20, Jcr4S00752.120, Jcr4S02119.20, Jcr4S08430.10, Jcr4S10540.20, Jcr4U35599.10, Jcr4U29739.10, Jcr4S17041.20, Jcr4S20135.30, Jcr4S00120.30, Jcr4S04167.10,
Jcr4S00717.110, Jcr4S00097.50, Jcr4S00114.90, Jcr4S02867.50, Jcr4S06355.30, Jcr4S06801.10, Jcr4S08148.40, Jcr4S03081.40, Jcr4S09962.20, Jcr4S00932.10, Jcr4S00790.50, Jcr4S05837.30, Jcr4S13213.10, Jcr4S01340.70, Jcr4S01024.40, Jcr4S00008.160, Jcr4S12382.30, Jcr4S03078.20, Jcr4S09228.20, Jcr4S26672.10, Jcr4S09300.10, Jcr4S03535.20, Jcr4S05259.10, Jcr4S02976.40, Jcr4S01964.20,
Jcr4U29891.10, Jcr4S11783.10, Jcr4S01217.90, Jcr4S01116.80, Jcr4S00491.60, Jcr4S00096.120, Jcr4S10708.10, Jcr4S03973.40, Jcr4S03659.70, Jcr4S01138.20, Jcr4S03081.20, Jcr4S08574.30, Jcr4S08409.10, Jcr4S01256.30, Jcr4S01955.30, Jcr4S12250.10, Jcr4S00038.180, Jcr4S03548.40, Jcr4S04630.10, Jcr4S00618.60, Jcr4S00537.60, Jcr4S27353.10, Jcr4S00055.60, Jcr4S00296.180, Jcr4S04355.50,
Jcr4S17125.10, Jcr4S16086.40, Jcr4S05094.20, Jcr4S04974.60, Jcr4S03363.30, Jcr4S00669.10, Jcr4S00170.130, Jcr4S17802.10, Jcr4S25549.20, Jcr4S00934.30, Jcr4S05966.20, Jcr4S00011.210, Jcr4S05877.20, Jcr4S18690.10, Jcr4S05144.10, Jcr4S01086.50, Jcr4S25656.20, Jcr4S00037.250, Jcr4S02568.20, Jcr4S10926.10, Jcr4S00724.90, Jcr4S03161.70, Jcr4S00277.50, Jcr4U35088.10, Jcr4S02641.50,
Jcr4S02433.60, Jcr4U31267.20, Jcr4U29927.10, Jcr4S01732.90, Jcr4S05023.10, Jcr4S01955.40, Jcr4S12382.20, Jcr4U29916.20, Jcr4S00545.110, Jcr4S12902.20, Jcr4S04473.10, Jcr4S10932.20, Jcr4S00348.70, Jcr4S02206.50, Jcr4S00036.50, Jcr4S00725.30, Jcr4S03790.10, Jcr4S03730.20, Jcr4S10122.10, Jcr4S00666.20, Jcr4S00539.40, Jcr4S16845.20, Jcr4S01529.100, Jcr4S05310.40, Jcr4S01265.20,
Jcr4S00533.10, Jcr4S18587.10, Jcr4U38051.10, Jcr4S00293.80, Jcr4S11184.20, Jcr4S02246.30, Jcr4S11600.20, Jcr4S00002.40, Jcr4S28665.40, Jcr4S03153.60, Jcr4S00071.20, Jcr4S11455.20, Jcr4S10008.10, Jcr4S06420.20, Jcr4S13128.20, Jcr4S04890.30, Jcr4S00737.40, Jcr4S04999.10, Jcr4S01820.30, Jcr4S01772.100, Jcr4U28788.10, Jcr4S00040.70, Jcr4U36492.10, Jcr4S19321.20, Jcr4S02448.30,
Jcr4S02532.50, Jcr4S22943.10, Jcr4S02801.20, Jcr4U29908.10, Jcr4S19228.10, Jcr4S11953.10, Jcr4S00921.30, Jcr4S01622.30, Jcr4S11755.10, Jcr4S00215.120, Jcr4S03944.30, Jcr4S03970.10, Jcr4S04248.60, Jcr4S00576.10, Jcr4S04389.70, Jcr4S00704.30, Jcr4U35339.10, Jcr4S00907.80, Jcr4S00230.10, Jcr4S00021.240, Jcr4S25943.10, Jcr4U33228.10, Jcr4S27279.10, Jcr4S07107.30, Jcr4S01354.70,
Jcr4S02698.10, Jcr4S01470.70, Jcr4S01269.70, Jcr4S01762.40, Jcr4S28631.10, Jcr4S00009.180, Jcr4S00240.270, Jcr4S00208.250, Jcr4S00172.170, Jcr4S00291.110, Jcr4U28864.10, Jcr4S00962.60, Jcr4S11203.20, Jcr4S02332.40, Jcr4S00654.10, Jcr4S03742.20, Jcr4S01037.40, Jcr4S13152.30, Jcr4S00491.80, Jcr4S00782.90, Jcr4S26561.10, Jcr4S27925.30, Jcr4S04485.30, Jcr4S15979.10, Jcr4S03036.40,
Jcr4S26686.20, Jcr4S01992.50, Jcr4S16895.20, Jcr4S04275.10, Jcr4S09368.40, Jcr4S12984.30, Jcr4S11435.10, Jcr4S03467.20, Jcr4S04812.30, Jcr4S17330.10, Jcr4S00067.50, Jcr4S27058.10, Jcr4S00938.50, Jcr4S00408.100, Jcr4S15311.10, Jcr4S07282.10, Jcr4S04393.40, Jcr4S01116.90, Jcr4S10163.10, Jcr4S00953.50, Jcr4S00034.30, Jcr4S01446.40, Jcr4S07984.10, Jcr4S26802.10, Jcr4S02261.20,
Jcr4S04186.30, Jcr4S02319.20, Jcr4S01621.70, Jcr4S01523.20, Jcr4S00217.60, Jcr4S00898.50, Jcr4S02796.30, Jcr4S14802.10, Jcr4S02985.110, Jcr4S00669.50, Jcr4S00921.20, Jcr4S03717.10, Jcr4S00025.140, Jcr4S00107.10, Jcr4S07908.10, Jcr4S20397.10, Jcr4S03890.30, Jcr4S02520.10, Jcr4S00121.10, Jcr4S00925.30, Jcr4S01286.20, Jcr4S03757.20, Jcr4S01816.40, Jcr4S01593.20, Jcr4S02802.30,
Jcr4S05912.10, Jcr4S00269.130, Jcr4S00434.20, Jcr4S00208.30, Jcr4S00100.140, Jcr4S15278.20, Jcr4S13563.20, Jcr4S00470.20, Jcr4S00213.40, Jcr4S03790.20, Jcr4S00771.30, Jcr4S13664.10, Jcr4S01840.30, Jcr4S19084.10, Jcr4S00433.40, Jcr4S00855.110, Jcr4U29193.20, Jcr4S02800.20, Jcr4S03832.10, Jcr4S00033.200, Jcr4S10050.30, Jcr4S10994.10, Jcr4S00132.150, Jcr4S08311.10, Jcr4S13910.10,
Jcr4S16190.20, Jcr4S01269.40, Jcr4S01681.10, Jcr4S00092.170, Jcr4S05759.10, Jcr4U30753.10, Jcr4S00887.20, Jcr4S22939.10, Jcr4S00855.50, Jcr4S00603.100, Jcr4S00027.250, Jcr4S06459.10, Jcr4S07046.40, Jcr4S01506.60, Jcr4S00093.40, Jcr4S15291.30, Jcr4S03655.20, Jcr4S02789.10, Jcr4S20213.20, Jcr4S00850.30, Jcr4S00319.50, Jcr4S05003.50, Jcr4S04186.20, Jcr4S13202.50, Jcr4S01278.10,
Jcr4S00175.100, Jcr4S16349.20, Jcr4S03563.20, Jcr4S03605.100, Jcr4U30916.10, Jcr4S02106.60, Jcr4S04796.30, Jcr4S22162.10, Jcr4S17233.20, Jcr4S00359.90, Jcr4S01276.150, Jcr4S02432.10, Jcr4S09350.20, Jcr4S10927.10, Jcr4S00093.20, Jcr4S28265.10, Jcr4S06554.10, Jcr4S01534.10, Jcr4S23916.10, Jcr4S00233.180, Jcr4S01121.70, Jcr4S06658.30, Jcr4S04543.10, Jcr4S23826.10, Jcr4S00108.60,
Jcr4S06913.30, Jcr4S09191.20, Jcr4S25003.10, Jcr4S00553.20, Jcr4S03333.20, Jcr4S19206.10, Jcr4S03306.40, Jcr4S00073.80, Jcr4S00385.200, Jcr4S05426.30, Jcr4S00472.140, Jcr4S00055.70, Jcr4S04999.20, Jcr4S02068.40, Jcr4S03195.20, Jcr4S07922.30, Jcr4U30046.10, Jcr4S16567.10, Jcr4S01909.30, Jcr4S03215.20, Jcr4U28938.10, Jcr4S00620.60, Jcr4S14370.20, Jcr4S15888.30, Jcr4S04186.40,
Jcr4S00412.70, Jcr4S20217.20, Jcr4S00948.50, Jcr4S00870.10, Jcr4S00385.140, Jcr4S10281.20, Jcr4S00435.60, Jcr4U28828.10, Jcr4S17610.20, Jcr4S04694.10, Jcr4S10576.10, Jcr4S00320.70, Jcr4S09950.10, Jcr4S01415.80, Jcr4S25036.10, Jcr4S02652.90, Jcr4S02534.20, Jcr4U31839.10, Jcr4S01533.10, Jcr4U37622.10, Jcr4S03242.30, Jcr4S02437.40, Jcr4S04801.10, Jcr4S20374.20, Jcr4S02651.10,
Jcr4S07453.10, Jcr4S07205.20, Jcr4S06599.20, Jcr4S00811.120, Jcr4S26809.30, Jcr4S03569.40, Jcr4S00072.80, Jcr4S00892.20, Jcr4S00408.90, Jcr4S16241.20, Jcr4S12533.20, Jcr4S01621.40, Jcr4S00312.100, Jcr4S00082.50, Jcr4S25759.40, Jcr4S00232.80, Jcr4S00269.70, Jcr4S02110.20, Jcr4S00375.20, Jcr4S00732.90, Jcr4U28921.20, Jcr4S18961.30, Jcr4S03605.110, Jcr4S00668.30, Jcr4S02245.30,
Jcr4S00013.150, Jcr4S09112.10, Jcr4S12296.20, Jcr4S02862.90, Jcr4S02955.10, Jcr4S25527.10, Jcr4S02643.40, Jcr4S00412.80, Jcr4S00582.100, Jcr4S00001.10, Jcr4S04340.20, Jcr4S21021.30, Jcr4S18402.20, Jcr4S25577.20, Jcr4S18805.10, Jcr4S00021.170, Jcr4S27345.10, Jcr4S02585.20, Jcr4S10139.10, Jcr4S04296.40, Jcr4S00313.110, Jcr4S02124.50, Jcr4S00296.20, Jcr4S11661.10, Jcr4S06218.30,
Jcr4S25003.20, Jcr4S00006.100, Jcr4S19127.20, Jcr4S20315.10, Jcr4S00715.50, Jcr4S01413.10, Jcr4S00126.30, Jcr4S05406.20, Jcr4S02013.40, Jcr4S20846.10, Jcr4S05227.10, Jcr4S17222.20, Jcr4S03195.30, Jcr4S11432.10, Jcr4S05853.10, Jcr4S10568.10, Jcr4U33257.10, Jcr4S03146.110, Jcr4S00591.40, Jcr4S04469.60, Jcr4S26782.10, Jcr4S01352.30, Jcr4S20415.20, Jcr4S04023.20, Jcr4S08999.10,
Jcr4S05260.30, Jcr4S00735.80, Jcr4S17685.10, Jcr4S00084.100, Jcr4S27503.20, Jcr4S11124.30, Jcr4S02402.10, Jcr4U30949.10, Jcr4U31058.10, Jcr4S09195.10, Jcr4S23139.10, Jcr4S10011.10, Jcr4S00610.20, Jcr4S13601.20, Jcr4S01533.80, Jcr4S07468.10, Jcr4S01496.50, Jcr4S00618.70, Jcr4S00056.110, Jcr4S00003.110, Jcr4S00346.30, Jcr4S21037.10, Jcr4S00089.70, Jcr4S01890.20, Jcr4S00617.130,
Jcr4S19806.10, Jcr4S01137.40, Jcr4S08186.30, Jcr4S00922.20, Jcr4S10139.20, Jcr4S03340.10, Jcr4S11357.10, Jcr4S02504.20, Jcr4S04808.10, Jcr4S27470.10, Jcr4S23085.10, Jcr4S00586.30, Jcr4S02537.30, Jcr4S07474.10, Jcr4S12196.10, Jcr4S00122.150, Jcr4S20378.20, Jcr4S11031.10, Jcr4S12211.20, Jcr4S03231.60, Jcr4S00150.210, Jcr4S08904.10, Jcr4S00047.140, Jcr4S00269.120, Jcr4S02068.30,
Jcr4S02411.20, Jcr4S00706.100, Jcr4U29152.10, Jcr4S06469.30, Jcr4S26810.30, Jcr4S24487.10, Jcr4S00028.30, Jcr4S00033.210, Jcr4S13949.30, Jcr4S11167.20, Jcr4S11090.10, Jcr4S10158.10, Jcr4S11968.10, Jcr4S05024.10, Jcr4S05036.30, Jcr4S01214.40, Jcr4S00433.180, Jcr4S00731.40, Jcr4S00241.130, Jcr4S00967.50, Jcr4S05856.10, Jcr4S06653.40, Jcr4S01959.30, Jcr4S00691.20, Jcr4S02729.30,
Jcr4S21231.10, Jcr4S00387.90, Jcr4S04631.10, Jcr4S05085.50, Jcr4S07109.20, Jcr4S00472.90, Jcr4S04735.30, Jcr4S00057.200, Jcr4S00295.40, Jcr4S06393.20, Jcr4S05496.10, Jcr4S19794.20, Jcr4U28912.20, Jcr4S00375.80, Jcr4S01974.60, Jcr4S07493.20, Jcr4S01890.30, Jcr4U29387.10, Jcr4U31974.10, Jcr4S09431.10, Jcr4S01733.40, Jcr4S02780.10, Jcr4S00751.20, Jcr4S09237.20, Jcr4S00014.140,
Jcr4S00033.130, Jcr4S01786.60, Jcr4S04717.30, Jcr4S04181.30, Jcr4S00208.260, Jcr4S08772.30, Jcr4S01251.10, Jcr4S22087.10, Jcr4S00238.110, Jcr4S02140.80, Jcr4S03470.60, Jcr4S07287.10, Jcr4S11023.10, Jcr4S01352.90, Jcr4S00129.70, Jcr4S08606.10, Jcr4S16360.10, Jcr4S02069.20, Jcr4S00629.110, Jcr4S00891.20, Jcr4S02747.30, Jcr4S23836.10, Jcr4S01846.50, Jcr4S18498.10, Jcr4S00582.50,
Jcr4S01274.90, Jcr4S03938.20, Jcr4S01100.40, Jcr4S05282.20, Jcr4S20632.10, Jcr4S01943.50, Jcr4S02660.20, Jcr4S11113.10, Jcr4S07678.20, Jcr4S24090.10, Jcr4S00811.50, Jcr4S03448.40, Jcr4S14051.10, Jcr4S01782.70, Jcr4S05811.70, Jcr4S01283.40, Jcr4S02872.20, Jcr4S02137.40, Jcr4S01778.40, Jcr4S00502.90, Jcr4S01058.30, Jcr4S04553.10, Jcr4S04203.20, Jcr4S00563.60, Jcr4S03635.30,
Jcr4S00903.20, Jcr4S01534.20, Jcr4S16141.10, Jcr4S26321.10, Jcr4S03537.30, Jcr4S08395.20, Jcr4S00565.20, Jcr4S26989.20, Jcr4S00514.140, Jcr4S04507.10, Jcr4S00096.10, Jcr4U33578.10, Jcr4S01292.60, Jcr4U30610.10, Jcr4S02495.10, Jcr4S21534.30, Jcr4S02399.20, Jcr4S00225.60, Jcr4S00492.30, Jcr4S14093.10, Jcr4S06545.10, Jcr4S03149.70, Jcr4S02473.30, Jcr4S16922.20, Jcr4S01614.70,
Jcr4S00679.90, Jcr4S09857.50, Jcr4S01062.70, Jcr4S04257.40, Jcr4S16453.10, Jcr4S03385.20, Jcr4S08904.20, Jcr4S14761.10, Jcr4S01285.40, Jcr4S01198.30, Jcr4S00266.100, Jcr4S15566.10, Jcr4S00113.120, Jcr4S00917.40, Jcr4U29946.10, Jcr4S00075.110, Jcr4S03737.40
